Organism: Homo sapiens. Proteins placed by automatic annotation (unreviewed entries).

Sub-pathway: L-methionine from L-homocysteine (BhmT route)
Step 1 of 1: betaine--homocysteine S-methyltransferase (EC 2.1.1.5). Genes: B2RCQ6, B4DPF0, BHMT (E5RJH0), HEL-S-61p (hCG_2039815, V9HWA4)
  L-homocysteine + glycine betaine = N,N-dimethylglycine + L-methionine [RHEA:22336]

Sub-pathway: L-methionine from L-homocysteine (MetH route)
Step 1 of 1: methionine synthase (EC 2.1.1.13). Genes: B4DST3, MTR (B7ZLW8)
  (6S)-5-methyl-5,6,7,8-tetrahydrofolate + L-homocysteine = (6S)-5,6,7,8-tetrahydrofolate + L-methionine [RHEA:11172]

Not placed at a step:
Other members. Genes: B2RDF4

Pathway: L-methionine biosynthesis via de novo pathway (amino-acid biosynthesis) in Homo sapiens.
